Phosphatidylethanolamine biosynthesis in Duganella phyllosphaerae

Class: Phospholipid metabolism. Proteins placed by automatic annotation (unreviewed entries).

Sub-pathway: phosphatidylethanolamine from CDP-diacylglycerol
Step 2 of 2: phosphatidylserine decarboxylase (EC 4.1.1.65). Genes: psd (DUPY_06230, A0A1E7X6H6)
  a 1,2-diacyl-sn-glycero-3-phospho-L-serine + H(+) = a 1,2-diacyl-sn-glycero-3-phosphoethanolamine + CO2 [RHEA:20828]
